phenylketonuria pathway
Sus scrofa, Rat Genome Database Pathway Ontology annotations

A group of autosomal recessive disorders resulting from alterations in amino acid metabolism, mostly due to deficiency of hepatic phenylalanine hydroxylase. The enzyme catalyzes the hydroxylation of phenylalanine to tyrosine.

Identifier: PW:0001805
Synonyms: Følling's disease pathway; phenylalaninemia pathway; phenylketonuria disease pathway; PKU pathway
Parent terms: is a inborn error of amino acid metabolism pathway; is a inborn error of brain metabolic pathway
Evidence codes: ISO sequence orthology

Genes annotated directly: ISO from SMPDB (11):
YARS1, FARSA, TAT, HPD, PAH, HGD, FAH, IL4I1, GOT1, FARSB, GSTZ1
